Organism: Quercus suber

Inferred computationally, by protein orthology, from the curated rice pathway; names of forms and residue numbers follow that pathway's proteins.

Steps in order:

Step 1. alpha,alpha-trehalose-phosphate synthase (UDP-forming)
Equation: G6P + UDP-Glc => UDP + αα-T6P + H+
Takes place in: cytosol
Catalysed by: alpha,alpha-trehalose-phosphate synthase (UDP-forming), alpha,alpha-trehalose-phosphate synthase (UDP-forming) activity (EC 2.4.1.15)
Where:
  G6P = alpha-D-glucose 6-phosphate(2-)
  UDP-Glc = UDP-alpha-D-glucose(2-)
  αα-T6P = alpha,alpha-trehalose 6-phosphate
  alpha,alpha-trehalose-phosphate synthase (UDP-forming) = any of gene-CFP56_67684, Homologues of trehalose-6-phosphate synthase (LOC_OS05G44210.1), Homologues of trehalose-6-phosphate synthase (LOC_OS09G20990.1), gene-CFP56_29370
  Homologues of trehalose-6-phosphate synthase (LOC_OS05G44210.1) = any of gene-CFP56_26953, gene-CFP56_69261
  Homologues of trehalose-6-phosphate synthase (LOC_OS09G20990.1) = any of gene-CFP56_17401, gene-CFP56_35222
Followed by: step 2

Step 2. Trehalose-phosphatase
Equation: αα-T6P + H2O => alpha,alpha'-trehalose + Pi
Takes place in: cytosol
Catalysed by: gene-CFP56_10591, trehalose-phosphatase activity (EC 3.1.3.12)

Members (7): gene-CFP56_10591, gene-CFP56_17401, gene-CFP56_26953, gene-CFP56_29370, gene-CFP56_35222, gene-CFP56_67684, gene-CFP56_69261

Name of the pathway: Trehalose biosynthesis I
Plant Reactome R-QSU-1119516; GO: trehalose biosynthetic process (GO:0005992)

Parent pathway: Carbohydrate metabolism